# Glycerolipid metabolism - Clavibacter californiensis
KEGG pathway ccaf00561
Organism: Clavibacter californiensis (Prokaryotes > Bacteria > Actinomycetota > Clavibacter)
Derived from the reference map by orthology, which does not show that the pathway is active here.
Only part of this genome's gene assignments is listed here.
Class: Metabolism > Lipid metabolism

Reactions:
  1-Acyl-sn-glycerol 3-phosphate => Phosphatidate. Phosphatidate + CoA <=> 1-Acyl-sn-glycerol 3-phosphate + Acyl-CoA (R02241, EC 2.3.1.51). Catalysed by 1-acyl-sn-glycerol-3-phosphate acyltransferase: FGD68_11845.
  sn-Glycerol 3-phosphate => Glycerol. sn-Glycerol 3-phosphate + H2O <=> Glycerol + Orthophosphate (R00841, EC 3.1.3.21). Catalysed by glycerol-1-phosphatase: FGD68_12365.
  Glycerol => sn-Glycerol 3-phosphate. ATP + Glycerol <=> ADP + sn-Glycerol 3-phosphate (R00847, EC 2.7.1.30). Catalysed by glycerol kinase: glpK (FGD68_11615).
  Digalactosyl-diacylglycerol => 1,2-Diacyl-3-beta-D-galactosyl-sn-glycerol. Digalactosyl-diacylglycerol + H2O <=> 1,2-Diacyl-3-beta-D-galactosyl-sn-glycerol + D-Galactose (R04470, EC 3.2.1.22). Catalysed by alpha-galactosidase: FGD68_03530.
  Glycerone => Glycerone phosphate. Phosphoenolpyruvate + Glycerone <=> Pyruvate + Glycerone phosphate (R01012, EC 2.7.1.121). Catalysed by phosphoenolpyruvate---glycerone phosphotransferase subunit DhaK: dhaK (FGD68_11605); phosphoenolpyruvate---glycerone phosphotransferase subunit DhaL: dhaL (FGD68_11600); phosphoenolpyruvate---glycerone phosphotransferase subunit DhaM: dhaM (FGD68_11595).
  D-Glycerate => 2-Phospho-D-glycerate. D-Glycerate + ATP <=> 2-Phospho-D-glycerate + ADP (R08572, EC 2.7.1.165). Catalysed by glycerate 2-kinase: FGD68_02065.
  Glycerol <=> D-Glyceraldehyde. Glycerol + NADP+ <=> D-Glyceraldehyde + NADPH + H+ (R01041, EC 1.1.1.2). Catalysed by alcohol dehydrogenase (NADP+): FGD68_05390, FGD68_14185.
